# Folate biosynthesis - Flavobacterium sediminis
KEGG pathway fse00790
Organism: Flavobacterium sediminis (Prokaryotes > Bacteria > Bacteroidota > Flavobacterium)
Genes are placed on KEGG's reference pathway by orthology. The organism may not use every step.
Only part of this genome's gene assignments is listed here.
Class: Metabolism > Metabolism of cofactors and vitamins

Tetrahydrofolate biosynthesis, GTP => THF (module M00126, partly present):
1. GTP => Formamidopyrimidine nucleoside triphosphate. GTP + H2O <=> Formamidopyrimidine nucleoside triphosphate (R00428, EC 3.5.4.16). Catalysed by GTP cyclohydrolase IA: DI487_01165.
2. Formamidopyrimidine nucleoside triphosphate => 2,5-Diaminopyrimidine nucleoside triphosphate. Formamidopyrimidine nucleoside triphosphate + H2O <=> 2,5-Diaminopyrimidine nucleoside triphosphate + Formate (R05046, EC 3.5.4.16). Catalysed by GTP cyclohydrolase IA: DI487_01165.
3. 2,5-Diaminopyrimidine nucleoside triphosphate <=> 2,5-Diamino-6-(5'-triphosphoryl-3',4'-trihydroxy-2'-oxopentyl)-amino-4-oxopyrimidine (R05048, EC 3.5.4.16). Catalysed by GTP cyclohydrolase IA: DI487_01165.
4. 2,5-Diamino-6-(5'-triphosphoryl-3',4'-trihydroxy-2'-oxopentyl)-amino-4-oxopyrimidine => 7,8-Dihydroneopterin 3'-triphosphate. 7,8-Dihydroneopterin 3'-triphosphate + H2O <=> 2,5-Diamino-6-(5'-triphosphoryl-3',4'-trihydroxy-2'-oxopentyl)-amino-4-oxopyrimidine (R04639, EC 3.5.4.16). Catalysed by GTP cyclohydrolase IA: DI487_01165.
5. 7,8-Dihydroneopterin 3'-triphosphate => Dihydroneopterin phosphate. Reaction R04638.
6. Dihydroneopterin phosphate => 7,8-Dihydroneopterin. Reaction R04621.
  Alternative to steps 5-6: 7,8-Dihydroneopterin 3'-triphosphate => 7,8-Dihydroneopterin. 7,8-Dihydroneopterin 3'-triphosphate + 3 H2O <=> 7,8-Dihydroneopterin + 3 Orthophosphate (R04620, EC 3.1.3.1). Catalysed by alkaline phosphatase D: DI487_06215.
7. 7,8-Dihydroneopterin => 6-(Hydroxymethyl)-7,8-dihydropterin. 7,8-Dihydroneopterin <=> Glycolaldehyde + 6-(Hydroxymethyl)-7,8-dihydropterin (R03504, EC 4.1.2.25). Catalysed by 7,8-dihydroneopterin aldolase/epimerase/oxygenase: folB (DI487_07045).
8. 6-(Hydroxymethyl)-7,8-dihydropterin => 6-Hydroxymethyl-7,8-dihydropterin diphosphate. Reaction R03503.
9. From the product of step 7: 6-(Hydroxymethyl)-7,8-dihydropterin => Dihydropteroate. 6-(Hydroxymethyl)-7,8-dihydropterin + 4-Aminobenzoate <=> Dihydropteroate + H2O (R03066, EC 2.5.1.15). Catalysed by dihydropteroate synthase: folP (DI487_13500).
10. From the product of step 8: 6-Hydroxymethyl-7,8-dihydropterin diphosphate => Dihydropteroate. 6-Hydroxymethyl-7,8-dihydropterin diphosphate + 4-Aminobenzoate <=> Diphosphate + Dihydropteroate (R03067, EC 2.5.1.15). Catalysed by dihydropteroate synthase: folP.
11. Dihydropteroate => Dihydrofolate. ATP + Dihydropteroate + L-Glutamate <=> ADP + Orthophosphate + Dihydrofolate (R02237, EC 6.3.2.12, 6.3.2.17). Catalysed by dihydrofolate synthase / folylpolyglutamate synthase: DI487_04385.
12. Dihydrofolate <=> Tetrahydrofolate. Tetrahydrofolate + NAD+ <=> Dihydrofolate + NADH + H+ (R00936, EC 1.5.1.3). Catalysed by dihydrofolate reductase: DI487_04690. Alternatively: Tetrahydrofolate + NADP+ <=> Dihydrofolate + NADPH + H+ (R00939, EC 1.5.1.3). Catalysed by dihydrofolate reductase: DI487_04690.

PreQ1 biosynthesis, GTP => 7-Aminomethyl-7-deazaguanine (module M00988, partly present):
1. GTP => Formamidopyrimidine nucleoside triphosphate. Reaction R00428 (DI487_01165), as in step 1 of module M00126.
2. Formamidopyrimidine nucleoside triphosphate => 2,5-Diaminopyrimidine nucleoside triphosphate. Reaction R05046 (DI487_01165), as in step 2 of module M00126.
3. 2,5-Diaminopyrimidine nucleoside triphosphate => 2,5-Diamino-6-(5'-triphosphoryl-3',4'-trihydroxy-2'-oxopentyl)-amino-4-oxopyrimidine. Reaction R05048 (DI487_01165), as in step 3 of module M00126.
4. 2,5-Diamino-6-(5'-triphosphoryl-3',4'-trihydroxy-2'-oxopentyl)-amino-4-oxopyrimidine => 7,8-Dihydroneopterin 3'-triphosphate. Reaction R04639 (DI487_01165), as in step 4 of module M00126.
5. 7,8-Dihydroneopterin 3'-triphosphate => 6-Carboxy-5,6,7,8-tetrahydropterin. 7,8-Dihydroneopterin 3'-triphosphate + H2O <=> 6-Carboxy-5,6,7,8-tetrahydropterin + Acetaldehyde + Triphosphate (R09959, EC 4.1.2.50). Catalysed by 6-pyruvoyltetrahydropterin/6-carboxytetrahydropterin synthase: DI487_03285, DI487_05755.
6. 6-Carboxy-5,6,7,8-tetrahydropterin => 7-Carboxy-7-carbaguanine. 6-Carboxy-5,6,7,8-tetrahydropterin <=> 7-Carboxy-7-carbaguanine + Ammonia (R10002, EC 4.3.99.3). Catalysed by 7-carboxy-7-deazaguanine synthase: DI487_04500.
7. 7-Carboxy-7-carbaguanine => 7-Cyano-7-carbaguanine. Reaction R09978.
8. 7-Cyano-7-carbaguanine => 7-Aminomethyl-7-carbaguanine. Reaction R07605.

Further reactions:
  GTP => 2,5-Diamino-6-(5-phospho-D-ribosylamino)pyrimidin-4(3H)-one. GTP + 4 H2O <=> Formate + 2,5-Diamino-6-(5-phospho-D-ribosylamino)pyrimidin-4(3H)-one + 2 Orthophosphate (R00425, EC 3.5.4.25). Catalysed by 3,4-dihydroxy 2-butanone 4-phosphate synthase / GTP cyclohydrolase II: ribB (DI487_13005).
  7,8-Dihydroneopterin 3'-triphosphate => 6-Pyruvoyltetrahydropterin. 7,8-Dihydroneopterin 3'-triphosphate <=> 6-Pyruvoyltetrahydropterin + Triphosphate (R04286, EC 4.2.3.12). Catalysed by 6-pyruvoyltetrahydropterin/6-carboxytetrahydropterin synthase: DI487_03285, DI487_05755.
  7,8-Dihydroneopterin => 7,8-Dihydroxanthopterin. 7,8-Dihydroneopterin + Oxygen <=> 7,8-Dihydroxanthopterin + Formate + Glycolaldehyde (R11037, EC 1.13.11.81). Catalysed by 7,8-dihydroneopterin aldolase/epimerase/oxygenase: folB.
  7,8-Dihydroneopterin <=> 7,8-Dihydromonapterin (R11073, EC 5.1.99.8). Catalysed by 7,8-dihydroneopterin aldolase/epimerase/oxygenase: folB.
  Dihydrofolate <=> Folate. Dihydrofolate + NAD+ <=> Folate + NADH + H+ (R02235, EC 1.5.1.3). Catalysed by dihydrofolate reductase: DI487_04690.
  Folate => Tetrahydrofolate. Tetrahydrofolate + 2 NAD+ <=> Folate + 2 NADH + 2 H+ (R00937, EC 1.5.1.3). Catalysed by dihydrofolate reductase: DI487_04690.
  Tetrahydrofolate <=> THF-L-glutamate. ATP + Tetrahydrofolate + L-Glutamate <=> ADP + Orthophosphate + THF-L-glutamate (R00942, EC 6.3.2.17). Catalysed by dihydrofolate synthase / folylpolyglutamate synthase: DI487_04385.
  Folate => Tetrahydrofolate. Tetrahydrofolate + 2 NADP+ <=> Folate + 2 NADPH + 2 H+ (R00940, EC 1.5.1.3). Catalysed by dihydrofolate reductase: DI487_04690.
  Dihydrofolate <=> Folate. Dihydrofolate + NADP+ <=> Folate + NADPH + H+ (R02236, EC 1.5.1.3). Catalysed by dihydrofolate reductase: DI487_04690.
  Tetrahydrobiopterin => 4a-Hydroxytetrahydrobiopterin. L-Phenylalanine + Tetrahydrobiopterin + Oxygen <=> L-Tyrosine + 4a-Hydroxytetrahydrobiopterin (R07211, EC 1.14.16.1). Catalysed by phenylalanine-4-hydroxylase: DI487_10525.
  7,8-Dihydrobiopterin => Tetrahydrobiopterin. Tetrahydrobiopterin + NADP+ <=> 7,8-Dihydrobiopterin + NADPH + H+ (R11765, EC 1.5.1.3). Catalysed by dihydrofolate reductase: DI487_04690.
  Chorismate => 4-Amino-4-deoxychorismate. Chorismate + L-Glutamine <=> 4-Amino-4-deoxychorismate + L-Glutamate (R01716, EC 2.6.1.85). Catalysed by para-aminobenzoate synthetase component I: pabB (DI487_00575).
  THF-polyglutamate <=> THF-polyglutamate. ATP + THF-polyglutamate(n) + L-Glutamate <=> ADP + Orthophosphate + THF-polyglutamate(n+1) (R04241, EC 6.3.2.17). Catalysed by dihydrofolate synthase / folylpolyglutamate synthase: DI487_04385.
